# Dorso-ventral axis formation - Folsomia candida
KEGG pathway fcd04320
Organism: Folsomia candida (Eukaryotes > Animals > other Arthropods > Springtails)
Derived from the reference map by orthology, which does not show that the pathway is active here.
Class: Organismal Systems > Development and regeneration

[Interactions and regulation (reference wiring, genes placed by orthology)]
aos inhibits Egfr.
Egfr activates drk.
Sos binds drk.
Ras85D binds drk.
Ras85D activates 110858255 [BRAF].
110858255 [BRAF] phosphorylates Dsor1.
Dsor1 phosphorylates rl group (rl, 110859601 [ERK], 110859602 [ERK], 110859605 [ERK]).
rl group phosphorylates pnt.
rl group inhibits aop.

[Genes]
Egfr (110842323): epidermal growth factor receptor-like [K04361; EC 2.7.10.1]
drk (110852988): protein enhancer of sevenless 2B-like [K04364]
Sos (110859192): protein son of sevenless-like [K03099]
Ras85D (110852840): GTPase HRas [K07827]
110858255: raf homolog serine/threonine-protein kinase phl-like [K04365; EC 2.7.11.1]
Dsor1 (110856140): dual specificity mitogen-activated protein kinase kinase dSOR1-like isoform X1 [K04368; EC 2.7.12.2]
rl (110853292): mitogen-activated protein kinase 1-like [K04371; EC 2.7.11.24]
110859601: mitogen-activated protein kinase 5-like [K04371; EC 2.7.11.24]
110859602: mitogen-activated protein kinase 5-like [K04371; EC 2.7.11.24]
110859605: mitogen-activated protein kinase 5-like [K04371; EC 2.7.11.24]
aop (110851519): ets DNA-binding protein pokkuri-like [K03211]
pnt (110845057): ETS-like protein pointed isoform X1 [K02678]
aos (110863326): protein giant-lens-like [K02104]
N (110847310): neurogenic locus Notch protein-like [K02599]
110851511: beta-1,4-mannosyltransferase egh-like [K02359; EC 2.4.1.-]
110846305: beta-1,3-galactosyltransferase brn-like [K02175; EC 2.4.1.62, 2.4.1.-]
110845484: UDP-GalNAc:beta-1, 3-N-acetylgalactosaminyltransferase 1-like [K02175; EC 2.4.1.62, 2.4.1.-]
110845485: beta-1,3-galactosyltransferase brn-like [K02175; EC 2.4.1.62, 2.4.1.-]
110862185: beta-1,3-galactosyltransferase brn-like [K02175; EC 2.4.1.62, 2.4.1.-]
110856195: beta-1,3-galactosyltransferase brn-like [K02175; EC 2.4.1.62, 2.4.1.-]
orb2 (110850638): cytoplasmic polyadenylation element-binding protein 2-like isoform X1 [K02602]
orb (110850752): cytoplasmic polyadenylation element-binding protein 1-A-like isoform X1 [K02602]
110842737: piwi-like protein Siwi [K02156]
110849717: piwi-like protein Siwi [K02156]
110855988: protein argonaute-3-like [K02156]
110860516: piwi-like protein Ago3 [K02156]
110863392: protein argonaute-3-like [K02156]
110857485: piwi-like protein Siwi [K02156]
110850513: piwi-like protein Siwi [K02156]
110844699: piwi-like protein Siwi [K02156]
110850905: piwi-like protein Siwi [K02156]
110852927: protein piwi-like [K02156]
110858217: piwi-like protein Siwi [K02156]
110847105: piwi-like protein Siwi [K02156]
110848163: piwi-like protein Siwi [K02156]
110845802: piwi-like protein Siwi [K02156]
110863184: protein argonaute-3-like [K02156]
110848224: piwi-like protein Siwi [K02156]
110851305: piwi-like protein Siwi [K02156]
110846487: piwi-like protein Ago3 [K02156]
110856923: piwi-like protein Siwi [K02156]
110856927: protein piwi-like [K02156]
sqd (110845219): RNA-binding protein squid-like isoform X1 [K03102]
110852515: probable serine/threonine-protein kinase DDB_G0282963 isoform X1 [K02177]
capu (110848536): protein cappuccino-like [K02184]
spir (110842437): protein spire-like [K02098]
